A KEGG organism pathway
Organism: Oryctolagus cuniculus (rabbit) (Eukaryotes > Animals > Mammals > Lagomorpha)
The steps and any description are KEGG's general ones. This genome's genes are matched to them by orthology.

Interactions and regulation (reference wiring, genes placed by orthology)
IFNG activates PSME1 group (PSME1, PSME2, PSME3, 127493554 [PSME3]).
TNF activates PSME1 group.
TAPBP binds RLA-A3 group (RLA-A3, 100328967 [MHC1], 100338822 [MHC1], 100339821 [MHC1], 100348995 [MHC1], 100349085 [MHC1], 100349247 [MHC1], 100349757 [MHC1], 100354611 [MHC1], 100355380 [MHC1]) and TAP1/TAP2.
RLA-A3 group changes state to RLA-A3 group.
RLA-A3 group activates 108178285 [TRAV] and 103348990 [KLRD1]/100337728 [KLRC1].
CD8A/CD8B binds RLA-A3 group.
LGMN activates CD74.
CD74 changes state to CD74.
CTSB group (CTSB, CTSV, CTSS, 100344030 [CTSL], 100347623 [CTSL], 100356256 [CTSL]) activates CD74.
RLA-DR-ALPHA group (RLA-DR-ALPHA, 100341358 [MHC2], Orcu-DQA, 100349408 [MHC2], 100349667 [MHC2], Orcu-DRB, RLA-DRB1, RLA-DQB, 100351416 [MHC2], RLA-DMA, 100352672 [MHC2], 100352927 [MHC2], RLA-DMB, 127482571 [MHC2]) activates CD74.
CD4 binds RLA-DR-ALPHA group.
RLA-DR-ALPHA group activates 108178285 [TRAV].
CIITA activates RFX5/RFXANK/RFXAP, CREB1 and NFYA/NFYB/NFYC.
RLA-DR-ALPHA group changes state to RLA-DR-ALPHA group.

Genes
IFNG (100008602): interferon gamma [K04687]
TNF (100009088): tumor necrosis factor [K03156]
PSME1 (100343673): proteasome activator subunit 1 [K06696]
PSME2 (100344177): proteasome activator subunit 2 [K06697]
PSME3 (100352610): proteasome activator subunit 3 [K06698]
127493554: proteasome activator subunit 3 (PA28 gamma) [K06698]
HSPA6 (100338160): heat shock protein family [K03283]
HSPA8 (100348873): heat shock protein family [K03283]
HSPA1L (100353534): heat shock 70 kDa protein 1-like [K03283]
HSPA1A (100354037): heat shock 70 kDa protein 1B [K03283]
100354435: heat shock 70 kDa protein 1B [K03283]
100356572: heat shock cognate 71 kDa protein [K03283]
127488889: heat shock 70 kDa protein 1B [K03283]
127488890: heat shock 70 kDa protein 1B-like [K03283]
HSPA1B (127493068): heat shock 70 kDa protein 1B-like [K03283]
HSPA2 (100352959): heat shock protein family [K03283, K26598]
HSPA4 (100338049): heat shock 70 kDa protein 4 isoform X1 [K09489]
HSP90AA1 (100338694): heat shock protein 90 alpha family class [K04079]
HSP90AB1 (100358690): heat shock protein 90 alpha family class [K04079]
100328967: RLA class I histocompatibility antigen, alpha chain 19-1 precursor [K06751]
100338822: RLA class I histocompatibility antigen, alpha chain 11/11 [K06751]
100339821: LOW QUALITY PROTEIN: RLA class I histocompatibility antigen, alpha chain 11/11 [K06751]
100348995: RLA class I histocompatibility antigen, alpha chain 11/11 isoform X16 [K06751]
100349085: RLA class I histocompatibility antigen, alpha chain 11/11 [K06751]
100349247: HLA class I histocompatibility antigen, B alpha chain isoform X2 [K06751]
100349757: RLA class I histocompatibility antigen, alpha chain 11/11 [K06751]
100354611: H-2 class I histocompatibility antigen, Q10 alpha chain isoform X4 [K06751]
100355380: patr class I histocompatibility antigen, A-2 alpha chain isoform X2 [K06751]
RLA-A3 (100356371): MHC class I antigen-like precursor [K06751]
HSPA5 (100008764): heat shock protein family [K09490; EC 5.6.1.10]
CANX (100341645): calnexin [K08054]
B2M (100350679): beta-2-microglobulin [K08055]
PDIA3 (100328685): protein disulfide isomerase family [K08056; EC 5.3.4.1]
CALR (100009050): calreticulin [K08057]
CALR (100350417): calreticulin [K08057]
TAPBP (100354694): TAP binding protein (tapasin) [K08058]
TAP1 (100349155): transporter 1, ATP binding cassette subfamily [K05653; EC 7.4.2.14]
TAP2 (100351666): transporter 2, ATP binding cassette subfamily [K05654; EC 7.4.2.14]
CD8A (100356269): T-cell surface glycoprotein CD8 alpha chain [K06458]
CD8B (100355767): T-cell surface glycoprotein CD8 beta chain [K06459]
108178285: T cell receptor alpha chain V region [K10784]
100337728: NKG2-A/NKG2-B type II integral membrane protein isoform X1 [K06541]
103348990: natural killer cells antigen CD94 [K06516]
LGMN (100346565): legumain [K01369; EC 3.4.22.34]
CTSB (100101593): cathepsin B [K01363; EC 3.4.22.1]
RLA-DR-ALPHA (100328929): major histocompatibility complex, class II, DR alpha precursor [K06752]
100341358: RLA class II histocompatibility antigen [K06752]
Orcu-DQA (100343144): SLA class II histocompatibility antigen, DQ haplotype D alpha chain [K06752]
100349408: HLA class II histocompatibility antigen [K06752]
100349667: HLA class II histocompatibility antigen [K06752]
Orcu-DRB (100350168): HLA class II histocompatibility antigen, DRB1-4 beta chain [K06752]
RLA-DRB1 (100350656): HLA class II histocompatibility antigen, DRB1 beta chain [K06752]
RLA-DQB (100351163): HLA class II histocompatibility antigen, DQ beta 1 chain [K06752]
100351416: HLA class II histocompatibility antigen [K06752]
RLA-DMA (100352415): histocompatibility antigen DM heterodimer heavy chain-like precursor [K06752]
100352672: HLA class II histocompatibility antigen [K06752]
100352927: RLA class II histocompatibility antigen [K06752]
RLA-DMB (100355948): histocompatibility antigen DM heterodimer light chain-like precursor [K06752]
127482571: MHC class II antigen [K06752]
CD74 (100342022): HLA class II histocompatibility antigen gamma chain isoform X1 [K06505]
CTSV (100008830): cathepsin L2 isoform X1 [K01365; EC 3.4.22.15]
100344030: procathepsin L isoform X1 [K01365; EC 3.4.22.15]
100347623: procathepsin L [K01365; EC 3.4.22.15]
100356256: procathepsin L [K01365; EC 3.4.22.15]
CTSS (100101598): cathepsin S isoform X1 [K01368; EC 3.4.22.27]
CD4 (100009152): CD4 molecule [K06454]
CIITA (100338894): MHC class II transactivator isoform X1 [K08060; EC 2.7.11.1]
RFX5 (100328902): DNA-binding protein RFX5 [K08061]
RFXANK (103346995): DNA-binding protein RFXANK isoform X1 [K08062]
RFXAP (100338019): regulatory factor X-associated protein [K08063]
CREB1 (100351999): cAMP responsive element binding protein 1 [K05870]
NFYA (100348746): nuclear transcription factor Y subunit alpha isoform X9 [K08064]
NFYB (100343385): nuclear transcription factor Y subunit beta isoform X1 [K08065]
NFYC (100338067): nuclear transcription factor Y subunit gamma isoform X1 [K08066]

This pathway is Antigen processing and presentation - Oryctolagus cuniculus (rabbit).
KEGG pathway ocu04612
Class: Organismal Systems > Immune system

Related pathways
Proteasome; Natural killer cell mediated cytotoxicity; T cell receptor signaling pathway

References
Trombetta ES and Mellman I. Cell biology of antigen processing in vitro and in vivo. Annu Rev Immunol 23:975-1028 (2005) doi:10.1146/annurev.immunol.22.012703.104538
Inaba K and Inaba M. Antigen recognition and presentation by dendritic cells. Int J Hematol 81:181-7 (2005) doi:10.1532/IJH97.04200
Heath WR and Carbone FR. Cross-presentation in viral immunity and self-tolerance. Nat Rev Immunol 1:126-34 (2001) doi:10.1038/35100512
Abele R and Tampe R. The ABCs of immunology: structure and function of TAP, the transporter associated with antigen processing. Physiology (Bethesda) 19:216-24 (2004) doi:10.1152/physiol.00002.2004
Reith W et al. Regulation of MHC class II gene expression by the class II transactivator. Nat Rev Immunol 5:793-806 (2005) doi:10.1038/nri1708
Honey K and Rudensky AY. Lysosomal cysteine proteases regulate antigen presentation. Nat Rev Immunol 3:472-82 (2003) doi:10.1038/nri1110
Sercarz EE and Maverakis E. Mhc-guided processing: binding of large antigen fragments. Nat Rev Immunol 3:621-9 (2003) doi:10.1038/nri1149
Ackerman AL and Cresswell P. Cellular mechanisms governing cross-presentation of exogenous antigens. Nat Immunol 5:678-84 (2004) doi:10.1038/ni1082
Cresswell P et al. Mechanisms of MHC class I-restricted antigen processing and cross-presentation. Immunol Rev 207:145-57 (2005) doi:10.1111/j.0105-2896.2005.00316.x
Zika E and Ting JP. Epigenetic control of MHC-II: interplay between CIITA and histone-modifying enzymes. Curr Opin Immunol 17:58-64 (2005) doi:10.1016/j.coi.2004.11.008
Reith W and Mach B. The bare lymphocyte syndrome and the regulation of MHC expression. Annu Rev Immunol 19:331-73 (2001) doi:10.1146/annurev.immunol.19.1.331
Lizee G et al. Tails of wonder: endocytic-sorting motifs key for exogenous antigen presentation. Trends Immunol 26:141-9 (2005) doi:10.1016/j.it.2005.01.005
Watts C. The exogenous pathway for antigen presentation on major histocompatibility complex class II and CD1 molecules. Nat Immunol 5:685-92 (2004) doi:10.1038/ni1088
Kaufmann SH and Schaible UE. Antigen presentation and recognition in bacterial infections. Curr Opin Immunol 17:79-87 (2005) doi:10.1016/j.coi.2004.12.004
Groettrup M et al. Proteasomes in immune cells: more than peptide producers? Nat Rev Immunol 10:73-8 (2010) doi:10.1038/nri2687
